Porphyromonas gingivalis TDC 60
===============================

Carbohydrate-active enzymes of this genome, by CAZy family (locus or protein name [GenBank protein]).
Taxonomy ID: 837
Lineage: cellular organisms; Bacteria; Pseudomonadati; FCB group; Bacteroidota/Chlorobiota group; Bacteroidota; Bacteroidia; Bacteroidales; Porphyromonadaceae; Porphyromonas
Glycoside Hydrolases (GH) in 25 proteins; GlycosylTransferases (GT) in 32 proteins; Carbohydrate Esterases (CE) in 2 proteins; Carbohydrate-Binding Modules (CBM) in 5 proteins

GH2 (3): CF002_0824 (Lacz_2) [AUR47217.1]; CF002_0031 (CsxA) [AUR47261.1]; CF002_1791 (Lacz_1) [AUR47210.1]
GH3 (1): CF002_0011 (NagZ) [AUR47225.1]
GH13 (2): CF002_0101 (GlgB) [AUR47371.1]; CF002_0825 (Amya_2) [AUR47455.1]
GH20 (1): CF002_0040 (ExoI) [AUR47297.1]
GH23 (1): CF002_1197 (Mltf_1) [AUR47574.1]
GH23+CBM50 (1): CF002_0416 (MltD) [AUR47625.1]
GH24 (1): CF002_1028 (Lys_1) [AUR48623.1]
GH27 (1): CF002_0363 (MelA) [AUR47560.1]
GH29 (2): CF002_0143 (Mfuc_2) [AUR47347.1]; CF002_1386 (Mfuc_1) [AUR47415.1]
GH33 (1): sialidase (CF002_1468;NedA) [AUR47485.1]
GH57 (1): CF002_0617 (Amya_1) [AUR47707.1]
GH73+CBM50+CBM50 (1): CF002_0356 (LytG) [AUR48068.1]
GH92 (4): CF002_0830 (Aman_4) [AUR47306.1]; CF002_0593 (Aman_2) [AUR47302.1]; CF002_0892 (Aman_3) [AUR47300.1]; CF002_0592 (Aman_1) [AUR47294.1]
GH108 (1): CF002_1406 [AUR48542.1]
GH109 (1): CF002_1790 (MviM) [AUR47537.1]
GH133 (1): CF002_0619 (GlgX) [AUR47383.1]
GH171 (1): CF002_0509 (YbbC) [AUR47691.1]
GT2 (12): CF002_0388 (Epsj_1) [AUR48024.1]; CF002_0395 (Epsj_2) [AUR47955.1]; CF002_1352 (DpG) [AUR48351.1]; CF002_2250 (Wbbl_1) [AUR47999.1]; CF002_1867 (WcaE) [AUR48225.1]; CF002_0844 (CutE) [AUR48320.1]; CF002_0543 (Wbbl_2) [AUR47925.1]; CF002_1073 (Wbbl_3) [AUR48172.1]; CF002_1431 (ArnC) [AUR48054.1]; CF002_1453 (YkcC) [AUR48046.1]; CF002_1408 (Gly2) [AUR48137.1]; CF002_0140 (MftF) [AUR47986.1]
GT3 (1): CF002_0964 (GtB) [AUR47467.1]
GT4 (7): CF002_1060 (GtfB) [AUR47891.1]; CF002_0406 (Msha_1) [AUR47841.1]; CF002_0618 (YqgM) [AUR47732.1]; CF002_0390 (Bsha_1) [AUR47931.1]; CF002_2126 (TuaC) [AUR47862.1]; CF002_2125 (Msha_2) [AUR47726.1]; CF002_1072 (Bsha_2) [AUR47834.1]
GT5 (1): CF002_0061 (GlgA) (fragment) [AUR48170.1]
GT9 (1): CF002_1065 (RfaF) [AUR47934.1]
GT19 (1): CF002_1261 (LpxB) [AUR47837.1]
GT26 (1): CF002_0396 (WecG) [AUR48370.1]
GT28 (1): CF002_1704 (MurG) [AUR47846.1]
GT30 (1): CF002_0733 (WaaA) [AUR47750.1]
GT35 (1): CF002_1822 (GlgP) [AUR47266.1]
GT51 (1): CF002_1910 (MrcA) [AUR47292.1]
GT119 (2): CF002_2072 (MrdB) [AUR47553.1]; CF002_1703 (FtsW) [AUR47736.1]
GT122 (1): CF002_1070 (EpsG) [AUR47951.1]
GTnc (1): CF002_0812 (VimF) [AUR47744.1]
CE4 (1): CF002_1278 (PgdA) [AUR48430.1]
CE11 (1): CF002_0351 (LpxC) [AUR47600.1]
CBM20+CBM20+GH77 (1): CF002_1884 (MalQ) [AUR47249.1]
CBM50 (1): CF002_0047 (MepM) [AUR47989.1]
CBM50+CBM50 (1): CF002_1273 (LysM) [AUR47524.1]